Organism: Zoysia japonica ssp. nagirizaki
Source: MapMan bin assignment (PLAZA 5.0)

Genes assigned to this bin (1):
- Zjn_sc00792.1.g00010.1.am.mkhc

MapMan bin: Protein modification > phosphorylation > TKL protein kinase superfamily > protein kinase (LRR-I)
Identifier: 18.4.1.1
Parent bin: Protein modification > phosphorylation > TKL protein kinase superfamily
